Organism: Salvia bowleyana
Source: MapMan bin assignment (PLAZA 5.0)

Genes assigned to this bin (2):
- SalBow6G2408
- SalBow7G2419

MapMan bin: Cellular respiration > oxidative phosphorylation > NADH dehydrogenase complex > assembly > assembly factor (CIAF1)
Identifier: 2.4.1.5.1
Parent bin: Cellular respiration > oxidative phosphorylation > NADH dehydrogenase complex > assembly
